Pathway: Glycine, serine and threonine metabolism - Gemella sp. oral taxon 928
KEGG pathway got00260
Organism: Gemella sp. oral taxon 928 (Prokaryotes > Bacteria > Bacilli > Gemella)
The steps and any description are KEGG's general ones. This genome's genes are matched to them by orthology.
Class: Metabolism > Amino acid metabolism

Serine is derived from 3-phospho-D-glycerate, an intermediate of glycolysis, and glycine is derived from serine. Threonine is an essential amino acid, which animals cannot synthesize. In bacteria and plants, threonine is derived from aspartate.

Threonine biosynthesis, aspartate => homoserine => threonine (module M00018, complete in this genome):
(1) L-Aspartate => 4-Phospho-L-aspartate. ATP + L-Aspartate <=> ADP + 4-Phospho-L-aspartate (R00480, EC 2.7.2.4). Catalysed by aspartate kinase: AXE85_01715.
(2) 4-Phospho-L-aspartate => L-Aspartate 4-semialdehyde. L-Aspartate 4-semialdehyde + Orthophosphate + NADP+ <=> 4-Phospho-L-aspartate + NADPH + H+ (R02291, EC 1.2.1.11). Catalysed by aspartate-semialdehyde dehydrogenase: AXE85_01735.
(3) L-Aspartate 4-semialdehyde <=> L-Homoserine. L-Homoserine + NAD+ <=> L-Aspartate 4-semialdehyde + NADH + H+ (R01773, EC 1.1.1.3). Catalysed by homoserine dehydrogenase: AXE85_01720. Alternatively: L-Homoserine + NADP+ <=> L-Aspartate 4-semialdehyde + NADPH + H+ (R01775, EC 1.1.1.3). Catalysed by homoserine dehydrogenase: AXE85_01720.
(4) L-Homoserine => O-Phospho-L-homoserine. ATP + L-Homoserine <=> ADP + O-Phospho-L-homoserine (R01771, EC 2.7.1.39). Catalysed by homoserine kinase: AXE85_01730.
(5) O-Phospho-L-homoserine => L-Threonine. O-Phospho-L-homoserine + H2O <=> L-Threonine + Orthophosphate (R01466, EC 4.2.3.1). Catalysed by threonine synthase: AXE85_01725.

Further reactions:
  Glycine <=> L-Serine. 5,10-Methylenetetrahydrofolate + Glycine + H2O <=> Tetrahydrofolate + L-Serine (R00945, EC 2.1.2.1). Catalysed by glycine hydroxymethyltransferase: glyA (AXE85_03320).
  L-Serine => Pyruvate. L-Serine <=> Pyruvate + Ammonia (R00220, EC 4.3.1.17). Catalysed by L-serine dehydratase: AXE85_06195, AXE85_06200.
  Dihydrolipoylprotein => Lipoylprotein. Dihydrolipoylprotein + NAD+ <=> Lipoylprotein + NADH + H+ (R03815, EC 1.8.1.4). Catalysed by dihydrolipoyl dehydrogenase: AXE85_04815, AXE85_07635.
  L-Threonine <=> Glycine. L-Threonine <=> Glycine + Acetaldehyde (R00751, EC 4.1.2.48). Catalysed by threonine aldolase: AXE85_04545.
  Glycine <=> L-Allothreonine. L-Allothreonine <=> Glycine + Acetaldehyde (R06171, EC 4.1.2.48). Catalysed by threonine aldolase: AXE85_04545.
  L-Serine => Phosphatidylserine. CDP-diacylglycerol + L-Serine <=> CMP + Phosphatidylserine (R01800, EC 2.7.8.8). Catalysed by CDP-diacylglycerol---serine O-phosphatidyltransferase: AXE85_06530.
  D-Glycerate => 2-Phospho-D-glycerate. D-Glycerate + ATP <=> 2-Phospho-D-glycerate + ADP (R08572, EC 2.7.1.165). Catalysed by glycerate 2-kinase: AXE85_05345.
  2-Phospho-D-glycerate <=> 3-Phospho-D-glycerate (R01518, EC 5.4.2.11). Catalysed by 2,3-bisphosphoglycerate-dependent phosphoglycerate mutase: gpmA (AXE85_04400).

Modules complete in this genome:
  Threonine biosynthesis, aspartate => homoserine => threonine (M00018)
